# RNA processing > organelle machinery > pre-mRNA splicing > plastidial RNA splicing > group-II intron splicing > splicing factor (mTERF4)

Organism: Zostera marina
Source: MapMan bin assignment (PLAZA 5.0)

Genes assigned to this bin (1):
- Zosma03g20320

Identifier: 16.11.4.1.1.6
Parent bin: RNA processing > organelle machinery > pre-mRNA splicing > plastidial RNA splicing > group-II intron splicing
